# C5-Branched dibasic acid metabolism - Rahnella victoriana
KEGG pathway rvc00660
Organism: Rahnella victoriana (Prokaryotes > Bacteria > Enterobacteria > Rahnella)
Derived from the reference map by orthology, which does not show that the pathway is active here.
Class: Metabolism > Carbohydrate metabolism

Isoleucine biosynthesis, pyruvate => 2-oxobutanoate (module M00535, partly present)
Step 1: Pyruvate => (R)-2-Methylmalate. Reaction R07399. No gene is listed for this step.
Step 2: (R)-2-Methylmalate <=> 2-Methylmaleate. (R)-2-Methylmalate <=> 2-Methylmaleate + H2O (R03896, EC 4.2.1.35). Catalysed by 3-isopropylmalate/(R)-2-methylmalate dehydratase large subunit: leuC (J9880_04255), leuC (J9880_14860); 3-isopropylmalate/(R)-2-methylmalate dehydratase small subunit: leuD (J9880_04260), leuD (J9880_14855).
Step 3: 2-Methylmaleate <=> D-erythro-3-Methylmalate. 2-Methylmaleate + H2O <=> D-erythro-3-Methylmalate (R03898, EC 4.2.1.35). Catalysed by 3-isopropylmalate/(R)-2-methylmalate dehydratase large subunit: leuC; 3-isopropylmalate/(R)-2-methylmalate dehydratase small subunit: leuD.
Step 4: D-erythro-3-Methylmalate <=> 2-Oxobutanoate. 2-Oxobutanoate + CO2 + NADH + H+ <=> D-erythro-3-Methylmalate + NAD+ (R00994, EC 1.1.1.85). Catalysed by 3-isopropylmalate dehydrogenase: leuB (J9880_04250).

Further reactions
* Pyruvate => Parapyruvate. Parapyruvate <=> 2 Pyruvate (R00008, EC 4.1.3.17). Catalysed by 4-hydroxy-4-methyl-2-oxoglutarate aldolase: J9880_20310.
* Pyruvate => (S)-2-Acetolactate. (S)-2-Acetolactate + CO2 <=> 2 Pyruvate (R00226, EC 2.2.1.6). Catalysed by acetolactate synthase I/II/III large subunit: ilvI (J9880_04230), alsS (J9880_04800), ilvG (J9880_06895); acetolactate synthase I/III small subunit: ilvN (J9880_04225); acetolactate synthase II small subunit: ilvM (J9880_06890).
* (S)-2-Acetolactate => (R)-Acetoin. (S)-2-Acetolactate <=> (R)-Acetoin + CO2 (R02948, EC 4.1.1.5). Catalysed by acetolactate decarboxylase: budA (J9880_04795).
* Itaconate <=> Itaconyl-CoA. ATP + Itaconate + CoA <=> ADP + Orthophosphate + Itaconyl-CoA (R02404, EC 6.2.1.5). Catalysed by succinyl-CoA synthetase alpha subunit: sucD (J9880_01405); succinyl-CoA synthetase beta subunit: sucC (J9880_01410).
